A KEGG organism pathway
Organism: Panthera tigris altaica (Amur tiger) (Eukaryotes > Animals > Mammals > Carnivora)
Genes are placed on KEGG's reference pathway by orthology. The organism may not use every step.

Interactions and regulation (reference wiring, genes placed by orthology):
Key: -> activation, -| inhibition, => induced expression, =| repressed expression, --- binding, -+- dissociation, ..> indirect effect, -/- lost interaction, ... state change.
TRH -> TRHR
TRHR -> GNAQ group (GNAQ, GNA11, GNA14, GNA15, GNB1, GNB2, GNB3, GNB4, GNB5, GNG2, GNG3, GNG4, GNG7, GNG10, GNG11, GNG12, GNG13, GNGT1, GNGT2)
GNAQ group -> PLCB2 group (PLCB2, PLCB4, PLCB1, PLCB3)
NPPA -> NPR3
NPR3 -> GNAI3 group (GNAI3, GNAI1, GNAI2, GNAO1, GNB1, GNB2, GNB3, GNB4, GNB5, GNG2, GNG3, GNG4, GNG7, GNG10, GNG11, GNG12, GNG13, GNGT1, GNGT2)
GNAI3 group -| ADCY1 group (ADCY1, ADCY2, ADCY3, ADCY4, ADCY5, ADCY6, ADCY7, ADCY8, ADCY9)
ADCY1 group -> 3',5'-Cyclic AMP
3',5'-Cyclic AMP -> PRKACA/PRKACB
Urodilatin -> NPR3
GHRH -> GHRHR
GHRHR -> GNAS group (GNAS, GNB1, GNB2, GNB3, GNB4, GNB5, GNG2, GNG3, GNG4, GNG7, GNG10, GNG11, GNG12, GNG13, GNGT1, GNGT2)
GNAS group -> ADCY1 group
SST -> SSTR1/SSTR2/SSTR4
SSTR1/SSTR2/SSTR4 -> GNAI3 group
GNRH2/GNRH1 -> GNRHR
GNRHR -> GNAQ group; GNAS group
UCN/UCN3/UCN2 -> CRHR1/CRHR2
CRHR1/CRHR2 -> GNAQ group; GNAI3 group; GNAS group
NPPB -> NPR3
L-Noradrenaline/L-Adrenaline -> ADRA1A/ADRA1B/ADRA1D; ADRA2A/ADRA2B/107179003 [ADRA2C]; ADRB2/ADRB3
ADRB2/ADRB3 -> GNAS group; GNAI3 group
ADRA2A/ADRA2B/107179003 [ADRA2C] -> GNAI3 group
ADRA1A/ADRA1B/ADRA1D -> GNAQ group
NPR2 -> 3',5'-Cyclic GMP
3',5'-Cyclic GMP -> PRKG1/PRKG2
HCRTR1/HCRTR2 -> GNAQ group; GNAS group
PRLHR -> GNAQ group; GNAI3 group
AGT -> AGTR1; AGTR2
AGTR2 -> GNAI3 group
GNAI3 group -> NOS1
AGTR1 -> GNAQ group
HAMP -| SLC40A1
Dopamine -> DRD1/DRD5; DRD2/DRD3; the complex of DRD1 + DRD2
DRD2/DRD3 -> GNAI3 group
DRD1/DRD5 -> GNAS group
DRD1 -> GNAQ group
DRD1 --- DRD2
PMCH -> MCHR1/MCHR2
MCHR1/MCHR2 -> GNAQ group; GNAI3 group
OXTR -> GNAQ group
AVPR1A/AVPR1B -> GNAS group
IGF1 -> IGF1R
IGF1R -> IRS1/IRS4/102952104 [IRS3]
IRS1/IRS4/102952104 [IRS3] -> PIK3CD group (PIK3CD, PIK3CA, PIK3CB, PIK3R3, PIK3R1, PIK3R2)
INSR -> IRS1/IRS4/102952104 [IRS3]
PENK/PDYN/PNOC -> OPRK1/OPRM1/OPRL1
OPRK1/OPRM1/OPRL1 -> GNAQ group; GNAI3 group
TSHB/CGA -> TSHR
TSHR -> GNAS group; GNAQ group
GH1 -> GHR
GHR -> JAK2
JAK2 -> STAT5A/STAT5B
beta-Endorphin -> OPRK1/OPRM1/OPRL1
IAPP -> CALCR/RAMP2
CALCR/RAMP2 -> GNAS group
EPO -> EPOR
EPOR -> JAK2
GHRL -> GHSR
GHSR -> GNAS group; GNAQ group
FSHB/CGA -> FSHR
FSHR -> GNAS group
3',5'-Cyclic AMP -> RAPGEF3/RAPGEF4
CGA -> LHCGR
LHCGR -> GNAS group; GNAQ group
alpha-Melanotropin/beta-Melanotropin/gamma-Melanotropin -> MC2R group (MC2R, MC3R, MC4R, MC5R)
MC2R group -> GNAS group; GNAI3 group; GNAQ group
Corticotropin -> MC2R group
GAST -> CCKBR
CCKBR -> GNAQ group; GNA12 group (GNA12, GNA13, GNB1, GNB2, GNB3, GNB4, GNB5, GNG2, GNG3, GNG4, GNG7, GNG10, GNG11, GNG12, GNG13, GNGT1, GNGT2)
GNA12 group -> RHOA
GUCA2A/GUCA2B -> GUCY2C
GUCY2C -> 3',5'-Cyclic GMP
GIP -> GIPR
GIPR -> GNAS group
CCKAR/CCKBR -> GNAQ group; GNA12 group
PRL -> PRLR
PRLR -> JAK2
JAK2 -> STAT3/STAT5A/STAT5B
Triiodothyronine -> THRA/THRB
VIP -> VIPR1/VIPR2
VIPR1/VIPR2 -> GNAS group; GNAI3 group; GNAQ group
Glucagon-like peptide 1 -> GLP1R
GLP1R -> GNAS group; GNAQ group
102968081 [CALC]/102968670 [CALC] -> CALCR
CALCR -> GNAS group; GNAI3 group; GNAQ group
Triiodothyronine -> ITGAV/ITGB3
ITGAV/ITGB3 -> PLCB2 group; SRC
Thyroxine -> ITGAV/ITGB3
Calcitonin gene-related peptide 1/Calcitonin gene-related peptide 2 -> CALCR
Estradiol-17beta -> ESR1/ESR2; GPER1
GPER1 -> GNAS group
ESR1/ESR2 -> SRC
SRC -> PIK3CD group
AMHR2 -> SMAD1/SMAD5/SMAD9
AMHR2 --- ACVR1/BMPR1A/BMPR1B
SMAD1/SMAD5/SMAD9 -> SMAD4
PTH -> PTH1R
PTH1R -> GNAQ group; GNAS group
PTHLH -> PTH1R
ADIPOQ -> ADIPOR1/ADIPOR2
ADIPOR1/ADIPOR2 -> APPL1
APPL1 -> STK11
LEP -> LEPR
LEPR -> JAK2
THPO -> MPL
MPL -> JAK2

Genes:
PIK3CD (102953082): phosphatidylinositol-4,5-bisphosphate 3-kinase catalytic subunit delta [K00922; EC 2.7.1.153]
PIK3CA (102965070): phosphatidylinositol-4,5-bisphosphate 3-kinase catalytic subunit alpha [K00922; EC 2.7.1.153]
PIK3CB (102972487): phosphatidylinositol-4,5-bisphosphate 3-kinase catalytic subunit beta [K00922; EC 2.7.1.153]
DIO1 (102948967): iodothyronine deiodinase 1 [K01562; EC 1.21.99.4]
PIK3R3 (102949853): phosphoinositide-3-kinase regulatory subunit 3 [K02649]
PIK3R1 (102952993): phosphoinositide-3-kinase regulatory subunit 1 [K02649]
PIK3R2 (102967709): phosphoinositide-3-kinase regulatory subunit 2 [K02649]
ADRA1A (102958979): adrenoceptor alpha 1A [K04135]
ADRA1B (102954633): adrenoceptor alpha 1B [K04136]
ADRA1D (102953729): adrenoceptor alpha 1D [K04137]
ADRA2A (102948732): adrenoceptor alpha 2A [K04138]
ADRA2B (102963560): adrenoceptor alpha 2B [K04139]
107179003: alpha-2C adrenergic receptor-like [K04140]
ADRB2 (102963049): adrenoceptor beta 2 [K04142]
ADRB3 (102962125): adrenoceptor beta 3 [K04143]
DRD1 (102959390): dopamine receptor D1 [K04144]
DRD2 (102962968): dopamine receptor D2 [K04145]
DRD3 (102956080): dopamine receptor D3 [K04146]
AGTR1 (102968872): angiotensin II receptor type 1 [K04166]
AGTR2 (102950390): angiotensin II receptor type 2 [K04167]
CCKAR (102959047): cholecystokinin A receptor [K04194]
CCKBR (102955322): cholecystokinin B receptor [K04195]
MC2R (102953314): melanocortin 2 receptor [K04200]
MC3R (102972379): melanocortin 3 receptor [K04201]
MC4R (102972736): melanocortin 4 receptor [K04202]
MC5R (102969766): melanocortin 5 receptor [K04203]
OPRK1 (102952397): opioid receptor kappa 1 [K04214]
OPRM1 (102954234): opioid receptor mu 1 [K04215]
OPRL1 (102952266): opioid related nociceptin receptor 1 [K04216]
SSTR1 (102963791): somatostatin receptor 1 [K04217]
SSTR2 (102969004): somatostatin receptor 2 [K04218]
SSTR4 (102951928): somatostatin receptor 4 [K04220]
AVPR1A (102956330): arginine vasopressin receptor 1A [K04226]
AVPR1B (102961738): arginine vasopressin receptor 1B [K04227]
OXTR (102956999): oxytocin receptor [K04229]
HCRTR1 (102963418): hypocretin receptor 1 [K04238]
HCRTR2 (102964971): hypocretin receptor 2 [K04239]
GPER1 (102968991): G protein-coupled estrogen receptor 1 [K04246]
FSHR (102952074): follicle stimulating hormone receptor [K04247]
LHCGR (102957689): luteinizing hormone/choriogonadotropin receptor [K04248]
TSHR (102962400): thyroid stimulating hormone receptor [K04249]
GNRHR (102967418): gonadotropin releasing hormone receptor [K04280]
TRHR (102962593): thyrotropin releasing hormone receptor [K04282]
GHSR (102971081): growth hormone secretagogue receptor [K04284]
PRLHR (102960826): prolactin releasing hormone receptor [K04314]
MCHR1 (102953869): melanin concentrating hormone receptor 1 [K04320]
PRKACA (102948983): protein kinase cAMP-activated catalytic subunit alpha [K04345; EC 2.7.11.11]
PRKACB (102972158): protein kinase cAMP-activated catalytic subunit beta [K04345; EC 2.7.11.11]
GNA12 (102961052): G protein subunit alpha 12 [K04346]
GNG12 (102951416): G protein subunit gamma 12 [K04347]
RAPGEF4 (102959994): Rap guanine nucleotide exchange factor 4 [K04351]
JAK2 (102950330): Janus kinase 2 [K04447; EC 2.7.10.2]
SMAD4 (102961093): SMAD family member 4 [K04501]
RHOA (102952555): ras homolog family member A [K04513]
INSR (102967156): insulin receptor [K04527; EC 2.7.10.1]
GNAO1 (102958483): G protein subunit alpha o1 [K04534]
GNB1 (102950533): G protein subunit beta 1 [K04536]
GNB2 (102955271): G protein subunit beta 2 [K04537]
GNB4 (102963895): G protein subunit beta 4 [K04538]
GNB5 (102954935): G protein subunit beta 5 [K04539]
GNG3 (102968307): G protein subunit gamma 3 [K04540]
GNG4 (102953604): G protein subunit gamma 4 [K04541]
GNG7 (102963799): G protein subunit gamma 7 [K04543]
GNG10 (102956095): G protein subunit gamma 10 [K04545]
GNG11 (102972135): G protein subunit gamma 11 [K04546]
GNG13 (102949358): G protein subunit gamma 13 [K04547]
GNGT1 (102972425): G protein subunit gamma transducin 1 [K04548]
GNGT2 (102967045): G protein subunit gamma transducin 2 [K04549]
CALCR (102972988): calcitonin receptor [K04576]
CRHR1 (102962839): corticotropin releasing hormone receptor 1 [K04578]
CRHR2 (102950703): corticotropin releasing hormone receptor 2 [K04579]
GIPR (102970508): gastric inhibitory polypeptide receptor [K04580]
GLP1R (102965023): glucagon like peptide 1 receptor [K04581]
GHRHR (102970548): growth hormone releasing hormone receptor [K04584]
PTH1R (102955050): parathyroid hormone 1 receptor [K04585]
VIPR1 (102970810): vasoactive intestinal peptide receptor 1 [K04589]
VIPR2 (102960936): vasoactive intestinal peptide receptor 2 [K04590]
GNAI3 (102951159): G protein subunit alpha i3 [K04630]
GNAI1 (102954501): G protein subunit alpha i1 [K04630]
GNAI2 (102962946): G protein subunit alpha i2 [K04630]
GNAS (102964541): GNAS complex locus [K04632]
GNAQ (102954227): G protein subunit alpha q [K04634]
GNA11 (107181018): G protein subunit alpha 11 [K04635]
GNA14 (102953944): guanine nucleotide-binding protein subunit alpha-14 [K04636]
GNA15 (102961627): guanine nucleotide-binding protein subunit alpha-15 [K04637]
GNA13 (102964498): G protein subunit alpha 13 [K04639]
AMHR2 (102955517): anti-Mullerian hormone receptor type 2 [K04672; EC 2.7.11.30]
BMPR1A (102972795): bone morphogenetic protein receptor type 1A [K04673; EC 2.7.11.30]
ACVR1 (102955784): activin A receptor type 1 [K04675; EC 2.7.11.30]
SMAD1 (102956798): mothers against decapentaplegic homolog 1 [K04676]
STAT3 (102957987): signal transducer and activator of transcription 3 [K04692]
MCHR2 (102961653): melanin concentrating hormone receptor 2 [K05054]
LEPR (102958761): leptin receptor [K05062]
EPOR (102948529): erythropoietin receptor [K05079]
GHR (102952019): growth hormone receptor [K05080]
PRLR (102955301): prolactin receptor [K05081]
MPL (102971951): thrombopoietin receptor [K05082]
IGF1R (102949680): insulin like growth factor 1 receptor [K05087; EC 2.7.10.1]
PMCH (102971708): pro-melanin concentrating hormone [K05229]
SST (102954938): somatostatin [K05237]
FSHB (102970900): follicle stimulating hormone beta subunit [K05250]
TSHB (102951543): thyroid stimulating hormone beta [K05251]
GNRH2 (102950818): gonadotropin releasing hormone 2 [K05252]
GNRH1 (102956137): gonadotropin releasing hormone 1 [K05252]
TRH (102966016): thyrotropin releasing hormone [K05253]
GHRL (102963434): ghrelin and obestatin prepropeptide [K05254]
UCN3 (102963471): urocortin 3 [K05257]
UCN2 (102966855): urocortin 2 [K05257]
GIP (102954839): gastric inhibitory polypeptide [K05258]
GCG (102971469): glucagon [K05259]
GHRH (102971086): growth hormone releasing hormone [K05260]
PTH (102963564): parathyroid hormone [K05261]
VIP (102952616): vasoactive intestinal peptide [K05264]
MLN (102953018): motilin [K05265]
LEP (102953663): leptin [K05424]
EPO (102949527): erythropoietin [K05437]
GH1 (102954011): somatotropin [K05438]
PRL (102970648): prolactin [K05439]
IGF1 (102962543): insulin like growth factor 1 [K05459]
THRA (102966654): thyroid hormone receptor, alpha [K05547]
SRC (102968822): SRC proto-oncogene, non-receptor tyrosine kinase [K05704; EC 2.7.10.2]
DRD5 (102966790): dopamine receptor D5 [K05840]
PLCB2 (102959485): phospholipase C beta 2 [K05858; EC 3.1.4.11]
PLCB4 (102960646): phospholipase C beta 4 [K05858; EC 3.1.4.11]
PLCB1 (102961121): phospholipase C beta 1 [K05858; EC 3.1.4.11]
PLCB3 (102961437): phospholipase C beta 3 [K05858; EC 3.1.4.11]
ITGAV (102972745): integrin subunit alpha V [K06487]
ITGB3 (102963673): integrin subunit beta 3 [K06493]
THPO (102953221): thrombopoietin [K06854]
ADIPOQ (102960062): adiponectin, C1Q and collagen domain containing [K07296]
ADIPOR1 (102951965): adiponectin receptor 1 [K07297]
ADIPOR2 (102957726): adiponectin receptor 2 [K07297]
STK11 (102949361): serine/threonine kinase 11 [K07298; EC 2.7.11.1]
PRKG1 (102969150): protein kinase, cGMP-dependent, type I [K07376; EC 2.7.11.12]
GNB3 (102953535): G protein subunit beta 3 [K07825]
GNG2 (102962902): G protein subunit gamma 2 [K07826]
RAPGEF3 (102966186): Rap guanine nucleotide exchange factor 3 [K08014]
IAPP (102970745): islet amyloid polypeptide [K08039]
ADCY1 (102961712): adenylate cyclase 1 [K08041; EC 4.6.1.1]
ADCY2 (102949732): adenylate cyclase 2 [K08042; EC 4.6.1.1]
ADCY3 (102952000): adenylate cyclase 3 [K08043; EC 4.6.1.1]
ADCY4 (102965866): adenylate cyclase 4 [K08044; EC 4.6.1.1]
ADCY5 (102969833): adenylate cyclase 5 [K08045; EC 4.6.1.1]
ADCY6 (102949044): adenylate cyclase 6 [K08046; EC 4.6.1.1]
ADCY7 (102972917): adenylate cyclase 7 [K08047; EC 4.6.1.1]
ADCY8 (102948581): adenylate cyclase 8 [K08048; EC 4.6.1.1]
ADCY9 (102969003): adenylate cyclase 9 [K08049; EC 4.6.1.1]
SLC16A10 (102959080): MFS transporter, MCT family, solute carrier family 16 (monocarboxylic acid transporters), member 10 [K08187]
SLC16A2 (102952947): MFS transporter, MCT family, solute carrier family 16 (monocarboxylic acid transporters), member 2 [K08231]
THRB (102951560): thyroid hormone receptor beta [K08362]
RAMP2 (102950195): receptor activity modifying protein 2 [K08448]
CGA (102954911): glycoprotein hormones, alpha polypeptide [K08522]
ESR1 (102969728): estrogen receptor 1 [K08550]
ESR2 (102972623): estrogen receptor 2 [K08551]
APPL1 (102956094): adaptor protein, phosphotyrosine interacting with PH domain and leucine zipper 1 [K08733]
SLCO1C1 (102969882): solute carrier organic anion transporter family, member 1C [K08747]
AGT (102964727): angiotensinogen [K09821]
STAT5A (102972762): signal transducer and activator of transcription 5A [K11223]
STAT5B (102972489): signal transducer and activator of transcription 5B [K11224]
GUCY2C (102963095): guanylate cyclase 2C [K12320; EC 4.6.1.2]
NPR2 (102949070): natriuretic peptide receptor 2 [K12324; EC 4.6.1.2]
NPR3 (102967576): atrial natriuretic peptide clearance receptor [K12325]
102968081: calcitonin receptor-stimulating peptide 1-like [K12332]
102968670: calcitonin [K12332]
NPPA (102969166): natriuretic peptide A [K12334]
NPPB (102972849): natriuretic peptide B [K12335]
NOS1 (102962715): nitric oxide synthase 1 [K13240; EC 1.14.13.39]
BMPR1B (102968798): bone morphogenetic protein receptor type 1B [K13578; EC 2.7.11.30]
GAST (102952942): gastrin [K13768]
SLC40A1 (102970190): solute carrier family 40 member 1 [K14685]
HEPH (102950317): hephaestin [K14735; EC 1.16.3.1]
HEPHL1 (102964511): hephaestin like 1 [K14735; EC 1.16.3.1]
PDYN (102971920): prodynorphin [K15840]
IRS1 (102965599): insulin receptor substrate 1 [K16172]
SMAD5 (102962791): mothers against decapentaplegic homolog 5 [K16790]
SMAD9 (102971674): mothers against decapentaplegic homolog 9 [K16791]
102952104: uncharacterized LOC102952104 [K17445]
IRS4 (102952189): insulin receptor substrate 4 [K17446]
DIO2 (102963335): iodothyronine deiodinase 2 [K17904; EC 1.21.99.4]
PENK (102951094): proenkephalin [K18832]
PRKG2 (102949245): protein kinase, cGMP-dependent, type II [K19477; EC 2.7.11.12]
PTHLH (102972982): parathyroid hormone like hormone [K22608]
HAMP (102956443): hepcidin [K23106]
UCN (102957808): urocortin [K23142]
GUCA2A (102954791): guanylate cyclase activator 2 [K25556]
GUCA2B (102955087): guanylate cyclase activator 2 [K25556]
PNOC (102960505): prepronociceptin [K25696]

The pathway described above: Hormone signaling - Panthera tigris altaica (Amur tiger)
KEGG pathway ptg04081
Class: Environmental Information Processing > Signaling molecules and interaction
